Organism: Agelaius phoeniceus. Proteins placed by automatic annotation (unreviewed entries).

Other members. Genes: Papss1 (AGEPHO_R12625, A0A7K7JU47)

Pathway: sulfate assimilation (sulfur metabolism) in Agelaius phoeniceus.
